Cysteine and methionine metabolism - Streptomyces griseoaurantiacus
KEGG pathway sgrs00270
Organism: Streptomyces griseoaurantiacus (Prokaryotes > Bacteria > Actinomycetota > Streptomyces)
Projected from a reference pathway through KEGG orthologs, so not all of it need apply to this organism.
Only part of this genome's gene assignments is listed here.
Class: Metabolism > Amino acid metabolism

Cysteine and methionine are sulfur-containing amino acids. Cysteine is synthesized from serine through different pathways in different organism groups. In bacteria and plants, cysteine is converted from serine (via acetylserine) by transfer of hydrogen sulfide. In animals, methionine-derived homocysteine is used as sulfur source and its condensation product with serine (cystathionine) is converted to cysteine. Cysteine is metabolized to pyruvate in multiple routes. Methionine is an essential amino acid, which animals cannot synthesize. In bacteria and plants, methionine is synthesized from aspartate. S-Adenosylmethionine (SAM), synthesized from methionine and ATP, is a methyl group donor in many important transfer reactions including DNA methylation for regulation of gene expression. SAM may also be used to regenerate methionine in the methionine salvage pathway.

Reactions
* 5'-Methylthioadenosine => S-Methyl-5-thio-D-ribose 1-phosphate. 5'-Methylthioadenosine + Orthophosphate <=> Adenine + S-Methyl-5-thio-D-ribose 1-phosphate (R01402, EC 2.4.2.28). Catalysed by purine-nucleoside/S-methyl-5'-thioadenosine phosphorylase / adenosine deaminase: pgeF (V9K83_24540).
* S-Methyl-5-thio-D-ribose 1-phosphate <=> S-Methyl-5-thio-D-ribulose 1-phosphate (R04420, EC 5.3.1.23). Catalysed by methylthioribose-1-phosphate isomerase: mtnA (V9K83_20205).
* 4-Phospho-L-aspartate => L-Aspartate 4-semialdehyde. L-Aspartate 4-semialdehyde + Orthophosphate + NADP+ <=> 4-Phospho-L-aspartate + NADPH + H+ (R02291, EC 1.2.1.11). Catalysed by aspartate-semialdehyde dehydrogenase: V9K83_21950.
* L-Homoserine => O-Phospho-L-homoserine. ATP + L-Homoserine <=> ADP + O-Phospho-L-homoserine (R01771, EC 2.7.1.39). Catalysed by homoserine kinase: thrB (V9K83_09890).
* L-Homocysteine => L-Methionine. 5-Methyltetrahydrofolate + L-Homocysteine <=> Tetrahydrofolate + L-Methionine (R00946, EC 2.1.1.13). Catalysed by 5-methyltetrahydrofolate--homocysteine methyltransferase: metH (V9K83_26375).
* S-Adenosyl-L-homocysteine => L-Homocysteine. S-Adenosyl-L-homocysteine + H2O <=> Adenosine + L-Homocysteine (R00192, EC 3.13.2.1). Catalysed by adenosylhomocysteinase: ahcY (V9K83_20145).
* L-Homocysteine => L-Methionine. S-Methyl-L-methionine + L-Homocysteine <=> 2 L-Methionine (R11063, EC 2.1.1.10). Catalysed by homocysteine S-methyltransferase: mmuM (V9K83_06425).
* (S)-2-Aminobutanoate => gamma-L-Glutamyl-L-2-aminobutyrate. ATP + L-Glutamate + (S)-2-Aminobutanoate <=> ADP + Orthophosphate + gamma-L-Glutamyl-L-2-aminobutyrate (R10993, EC 6.3.2.2). Catalysed by glutamate---cysteine ligase: egtA (V9K83_03715).
* O-Phospho-L-serine <=> 3-Phosphonooxypyruvate. O-Phospho-L-serine + 2-Oxoglutarate <=> 3-Phosphonooxypyruvate + L-Glutamate (R04173, EC 2.6.1.52). Catalysed by phosphoserine aminotransferase: serC (V9K83_18610).
* 3-Phosphonooxypyruvate <=> 3-Phospho-D-glycerate. 3-Phospho-D-glycerate + NAD+ <=> 3-Phosphonooxypyruvate + NADH + H+ (R01513, EC 1.1.1.95). Catalysed by D-3-phosphoglycerate dehydrogenase / 2-oxoglutarate reductase: serA (V9K83_08995).
